Inorganic Ion Transport and Metabolism in Tessaracoccus flavus RP1T
Subsystem of EMBL GEMs Tessaracoccus flavus RP1T, a genome-scale metabolic model of Tessaracoccus flavus RP1T. It holds 37 reactions and 14 genes.
The model file names no subsystems; reactions are grouped by the subsystem or pathway that their identifiers have in BiGG, VMH, KEGG or MetaCyc, so a group may be only a fragment of its pathway.

1. Calcium / sodium antiporter (1:1) (CAt6pp)
   Calcium [cytosol] + Sodium [periplasm] <-> Sodium [cytosol] + Calcium [periplasm]
   Genes: WP_077344087.1

2. Fe-enterobactin transport via ABC system (periplasm) (FEENTERabcpp), EC 3.6.3.34
   ATP [cytosol] + H2O [cytosol] + Fe-enterobactin [periplasm] -> ADP [cytosol] + Fe-enterobactin [cytosol] + H+ [cytosol] + Phosphate [cytosol]

3. Fe-enterobactin reduction (Fe(III)-unloading) (FEENTERR1)
   FADH2 + 2 Fe-enterobactin -> 2 Enterochelin + FAD + 2 Fe2+ + 2 H+  (cytosol)

4. Glycosyl transferase (ENTERGLCT1)
   Enterochelin + UDPglucose -> H+ + UDP + Enterobactin monoglycosylated  (cytosol)

5. Glycosyl transferase (ENTERGLCT2)
   UDPglucose + Enterobactin monoglycosylated -> H+ + UDP + Salmochelin-S4  (cytosol)

6. Iron (Fe+2) transport out via proton antiport (periplasm) (FE2t3pp)
   Fe2+ [cytosol] + H+ [periplasm] -> H+ [cytosol] + Fe2+ [periplasm]
   Genes: WP_077340292.1

7. Iron (II) transport via ABC system (periplasm) (FE2abcpp)
   ATP [cytosol] + H2O [cytosol] + Fe2+ [periplasm] -> ADP [cytosol] + Fe2+ [cytosol] + H+ [cytosol] + Phosphate [cytosol]
   Genes: WP_077340048.1 or WP_077341219.1

8. Iron (+2) transport in via permease (no H+) (FE2tpp)
   Fe2+ [periplasm] -> Fe2+ [cytosol]
   Genes: WP_077343496.1

9. Ferroxidase (FEROpp), EC 1.16.3.1
   4 Fe2+ + 4 H+ + O2 -> 4 Fe3+ + 2 H2O  (periplasm)
   Genes: WP_077342256.1

10. Mercury (Hg+2) ABC transporter (periplasm) (HG2abcpp)
   ATP [cytosol] + H2O [cytosol] + Hg2+ [cytosol] -> ADP [cytosol] + H+ [cytosol] + Phosphate [cytosol] + Hg2+ [periplasm]
   Genes: WP_077344005.1

11. Mercury (Hg+2) transport out via proton antiport (periplasm) (HG2t3pp)
   Hg2+ [cytosol] + H+ [periplasm] -> H+ [cytosol] + Hg2+ [periplasm]
   Genes: WP_077340292.1

12. Sodium proton antiporter (H:NA is 2) (periplasm) (NAt3_2pp)
   Sodium [cytosol] + 2 H+ [periplasm] -> 2 H+ [cytosol] + Sodium [periplasm]
   Genes: WP_077343936.1

13. Sodium transport out via proton antiport (cytoplasm to periplasm) (NAt3pp)
   Sodium [cytosol] + H+ [periplasm] -> H+ [cytosol] + Sodium [periplasm]
   Genes: WP_077341616.1 or WP_077344299.1

14. Ammonia reversible transport (periplasm) (NH4tpp)
   Ammonium [periplasm] <-> Ammonium [cytosol]
   Genes: none (spontaneous)

15. Nitrate transport in via nitrite antiport (periplasm) (NO3t7pp)
   Nitrite [cytosol] + Nitrate [periplasm] -> Nitrate [cytosol] + Nitrite [periplasm]
   Genes: WP_077340144.1

16. NO transport (diffusion) (NOtpp)
   Nitric oxide [periplasm] <-> Nitric oxide [cytosol]
   Genes: none (spontaneous)

17. O2 transport via diffusion (periplasm) (O2tpp)
   O2 [periplasm] <-> O2 [cytosol]
   Genes: none (spontaneous)

18. Phosphate reversible transport via symport (periplasm) (PIt2rpp)
   H+ [periplasm] + Phosphate [periplasm] <-> H+ [cytosol] + Phosphate [cytosol]

19. Salmochelin S4 transport secretion periplasm (SALCHS4tex)
   H+ [periplasm] + Salmochelin-S4 [periplasm] -> H+ [cytosol] + Salmochelin-S4 [extracellular space]

20. Cadmium (Cd+2) ABC transporter (periplasm) (CD2abcpp), EC 3.6.3.46
   ATP [cytosol] + Cadmium [cytosol] + H2O [cytosol] -> ADP [cytosol] + H+ [cytosol] + Phosphate [cytosol] + Cadmium [periplasm]
   Genes: WP_077344005.1

21. Cadmium (+2) transport in via permease (no H+) (CD2tpp)
   Cadmium [periplasm] -> Cadmium [cytosol]
   Genes: WP_077343496.1

22. Cadmium (Cd+2) transport out via proton antiport (periplasm) (CD2t3pp)
   Cadmium [cytosol] + H+ [periplasm] -> H+ [cytosol] + Cadmium [periplasm]
   Genes: WP_077340292.1 or WP_077342033.1

23. Cobalt (Co+2) ABC transporter (periplasm) (COBALT2abcpp)
   ATP [cytosol] + Co2+ [cytosol] + H2O [cytosol] -> ADP [cytosol] + H+ [cytosol] + Phosphate [cytosol] + Co2+ [periplasm]
   Genes: WP_077344005.1

24. Cobalt transport in via permease (no H+) (COBALT2tpp)
   Co2+ [periplasm] -> Co2+ [cytosol]
   Genes: WP_077343496.1

25. Cobalt (Co+2) transport out via proton antiport (periplasm) (COBALT2t3pp)
   Co2+ [cytosol] + H+ [periplasm] -> H+ [cytosol] + Co2+ [periplasm]
   Genes: WP_077340292.1 or WP_077342033.1

26. Copper (Cu+2) ABC transporter (periplasm) (CU2abcpp), EC 3.6.3.4
   ATP [cytosol] + Cu2+ [cytosol] + H2O [cytosol] -> ADP [cytosol] + H+ [cytosol] + Phosphate [cytosol] + Cu2+ [periplasm]
   Genes: WP_077344005.1

27. Copper transport in via permease (no H+) (CU2tpp)
   Cu2+ [periplasm] -> Cu2+ [cytosol]
   Genes: WP_077343496.1

28. Potassium transport in via proton symport (periplasm) (Kt2pp)
   H+ [periplasm] + Potassium [periplasm] -> H+ [cytosol] + Potassium [cytosol]
   Genes: WP_077341419.1

29. Potassium transport out via proton antiport (periplasm) (Kt3pp)
   Potassium [cytosol] + H+ [periplasm] -> H+ [cytosol] + Potassium [periplasm]
   Genes: WP_077341616.1 or WP_077344084.1

30. Manganese (Mn+2) transport out via proton antiport (periplasm) (MN2t3pp)
   Mn2+ [cytosol] + H+ [periplasm] -> H+ [cytosol] + Mn2+ [periplasm]
   Genes: WP_077340292.1 or WP_077342033.1

31. Manganese transport in via permease (no H+) (MN2tpp)
   Mn2+ [periplasm] -> Mn2+ [cytosol]
   Genes: WP_077343496.1

32. Nickle (Ni+2) ABC transporter (periplasm) (NI2abcpp), EC 3.6.3.24
   ATP [cytosol] + H2O [cytosol] + Nickel [cytosol] -> ADP [cytosol] + H+ [cytosol] + Phosphate [cytosol] + Nickel [periplasm]
   Genes: WP_077344005.1

33. Nickel (+2) transport in via permease (no H+) (NI2tpp)
   Nickel [periplasm] -> Nickel [cytosol]

34. Nickle (Ni+2) transport out via proton antiport (periplasm) (NI2t3pp)
   Nickel [cytosol] + H+ [periplasm] -> H+ [cytosol] + Nickel [periplasm]
   Genes: WP_077340292.1 or WP_077342033.1

35. Zinc (Zn+2) ABC transporter, efflux (periplasm) (ZN2abcpp), EC 3.6.3.5
   ATP [cytosol] + H2O [cytosol] + Zinc [cytosol] -> ADP [cytosol] + H+ [cytosol] + Phosphate [cytosol] + Zinc [periplasm]
   Genes: WP_077344005.1

36. Zinc transport in via permease (no H+) (ZN2tpp)
   Zinc [periplasm] -> Zinc [cytosol]
   Genes: WP_077343496.1

37. Zinc (Zn+2) transport out via proton antiport (periplasm) (ZN2t3pp)
   Zinc [cytosol] + H+ [periplasm] -> H+ [cytosol] + Zinc [periplasm]
   Genes: WP_077340292.1 or WP_077342033.1